Inositol phosphate metabolism - Staphylococcus massiliensis WGS1515
KEGG pathway smls00562
Organism: Staphylococcus massiliensis WGS1515
The steps and any description are KEGG's general ones. This genome's genes are matched to them by orthology.
Only part of this genome's gene assignments is listed here.
Class: Metabolism > Carbohydrate metabolism

Reactions:
Glycerone phosphate => D-Glyceraldehyde 3-phosphate. D-Glyceraldehyde 3-phosphate <=> Glycerone phosphate (R01015, EC 5.3.1.1). Catalysed by triosephosphate isomerase (TIM): tpiA (ACF3N8_00045).
